# RNA processing > RNA surveillance > exosome complex > EXO9 core complex > component RRP46

Organism: Oryza sativa Kitaake
Source: MapMan bin assignment (PLAZA 5.0)

Genes assigned to this bin (1):
- OsKitaake03g419300

Identifier: 16.4.1.1.6
Parent bin: RNA processing > RNA surveillance > exosome complex > EXO9 core complex
